# Ether lipid metabolism - Streptomyces cyaneofuscatus
KEGG pathway scye00565
Organism: Streptomyces cyaneofuscatus (Prokaryotes > Bacteria > Actinomycetota > Streptomyces)
Genes are placed on KEGG's reference pathway by orthology. The organism may not use every step.
Class: Metabolism > Lipid metabolism

Reactions:
  O-1-Alk-1-enyl-2-acyl-sn-glycero-3-phosphoethanolamine => 1-Alkenyl-2-acylglycerol. O-1-Alk-1-enyl-2-acyl-sn-glycero-3-phosphoethanolamine + H2O <=> 1-Alkenyl-2-acylglycerol + Ethanolamine phosphate (R07381, EC 3.1.4.3). Catalysed by phospholipase C: R2B67_03045, R2B67_08900.
  Acylglycerone phosphate => O-Alkylglycerone phosphate. Acylglycerone phosphate + Long-chain alcohol <=> O-Alkylglycerone phosphate + Long-chain acid anion (R04311, EC 2.5.1.26). Catalysed by alkyldihydroxyacetonephosphate synthase: R2B67_35460.
